Organism: Actinotignum schaalii CCUG 27420, genome GCF_000724605.1 (Actinomycetota); 9 of 21 orthologous groups of one pathway present.

- TufA, Translation elongation factor EF-Tu, a GTPase (COG0050): FB03_RS03885 (WP_026428288.1, 396 aa)
- Pth, Peptidyl-tRNA hydrolase (COG0193; EC 3.1.1.29): FB03_RS04490 (WP_026428383.1, 195 aa)
- PrfA, Protein chain release factor RF1 (COG0216): FB03_RS08230 (WP_026429101.1, 368 aa)
- Efp, Translation elongation factor P (EF-P)/translation initiation factor 5A (eIF-5A) (COG0231): FB03_RS02365 (WP_016442826.1, 187 aa)
- Tsf, Translation elongation factor EF-Ts (COG0264): FB03_RS00625 (WP_026428537.1, 282 aa)
- InfC, Translation initiation factor IF-3 (COG0290): FB03_RS02495 (WP_087070840.1, 222 aa)
- InfA, Translation initiation factor IF-1 (COG0361): FB03_RS03745 (WP_016443080.1, 73 aa)
- FusA, Translation elongation factor EF-G, a GTPase (COG0480): FB03_RS03890 (WP_026428289.1, 708 aa)
- InfB, Translation initiation factor IF-2, a GTPase (COG0532): FB03_RS00690 (WP_026428550.1, 1022 aa)
Not found in this genome: SUI1 (COG0023), SUI2 (COG1093), GCD2 (COG1184), PrfB (COG1186), eRF1 (COG1503), GCD7 (COG1601), TIF6 (COG1976), EFB1 (COG2092), SelB (COG3276), PrfC (COG4108), TEF1 (COG5256), GCD11 (COG5257)

Pathway or system: Translation factors.
